Cytoskeleton organisation > microfilament network > actin polymerisation > actin-depolymerizing factor (ADF)
Allium sativum, MapMan bin assignment (PLAZA 5.0)

Identifier: 20.2.2.8
Parent bin: Cytoskeleton organisation > microfilament network > actin polymerisation

Genes assigned to this bin (18):
Asa1G01893 Asa1G03356 Asa2G00100 Asa2G01435 Asa2G03739 Asa2G05705 Asa2G06603 Asa5G04894 Asa5G05620 Asa6G03656 Asa6G05213 Asa6G06263 Asa7G01932 Asa7G02958 Asa7G06436 Asa7G06851 Asa8G00732 Asa8G00948
